Monobactam biosynthesis - Telmatocola sphagniphila
KEGG pathway tsph00261
Organism: Telmatocola sphagniphila (Prokaryotes > Bacteria > Planctomycetota > Telmatocola)
Derived from the reference map by orthology, which does not show that the pathway is active here.
Class: Metabolism > Biosynthesis of other secondary metabolites

Monobactams are beta-lactam antibiotics containing a monocyclic beta-lactam nucleus, which is structurally different from penicillin and cephalosporin core structures with another fused ring. This diagram shows biosynthesis of nocardicin A, a naturally occurring monobactam, via the pentapeptide formed by condensation of L-4-hydroxyphenylglycine (L-pHPG), L-arginine and L-serine. Other naturally occurring monobactams are also shown but the biosynthetic pathway is not yet fully characterized. Sulfazecin and other 3-aminomonobactamic acid derivatives are derived from serine or threonine, and tabtoxinine-beta-lactam is a phytotoxin. Aztreonam, a synthetic monobactam originally isolated as SQ 26,180 from Chromobacterium violaceum, is the first clinically used monobactam.

Reactions:
* L-Aspartate => 4-Phospho-L-aspartate. ATP + L-Aspartate <=> ADP + 4-Phospho-L-aspartate (R00480, EC 2.7.2.4). Catalysed by aspartate kinase: KIH39_11820.
* Sulfate => Adenylyl sulfate. ATP + Sulfate <=> Diphosphate + Adenylyl sulfate (R00529, EC 2.7.7.4). Catalysed by sulfate adenylyltransferase: KIH39_20740.
* Pyruvate + L-Aspartate 4-semialdehyde => (2S,4S)-4-Hydroxy-2,3,4,5-tetrahydrodipicolinate. L-Aspartate 4-semialdehyde + Pyruvate <=> (2S,4S)-4-Hydroxy-2,3,4,5-tetrahydrodipicolinate + H2O (R10147, EC 4.3.3.7). Catalysed by 4-hydroxy-tetrahydrodipicolinate synthase: dapA (KIH39_13390).
* (2S,4S)-4-Hydroxy-2,3,4,5-tetrahydrodipicolinate => 2,3,4,5-Tetrahydrodipicolinate. 2,3,4,5-Tetrahydrodipicolinate + NAD+ + H2O <=> (2S,4S)-4-Hydroxy-2,3,4,5-tetrahydrodipicolinate + NADH + H+ (R04198, EC 1.17.1.8). Catalysed by 4-hydroxy-tetrahydrodipicolinate reductase: dapB (KIH39_06775).
* (2S,4S)-4-Hydroxy-2,3,4,5-tetrahydrodipicolinate => 2,3,4,5-Tetrahydrodipicolinate. 2,3,4,5-Tetrahydrodipicolinate + NADP+ + H2O <=> (2S,4S)-4-Hydroxy-2,3,4,5-tetrahydrodipicolinate + NADPH + H+ (R04199, EC 1.17.1.8). Catalysed by 4-hydroxy-tetrahydrodipicolinate reductase: dapB.

Other genes on the map:
* KIH39_17670: aspartate-semialdehyde dehydrogenase [K00133; EC 1.2.1.11]

Compounds on the reference map, across all species:
S-Adenosyl-L-methionine; Pyruvate; L-Aspartate; Sulfate; L-Arginine; L-Serine; L-Tyrosine; L-Threonine; Adenylyl sulfate; L-Aspartate 4-semialdehyde; Isonocardicin A; 3-(4-Hydroxyphenyl)pyruvate; Nocardicin E; Nocardicin A; 4-Phospho-L-aspartate; (S)-4-Hydroxymandelate; 4-Hydroxyphenylglyoxylate; 2,3,4,5-Tetrahydrodipicolinate; N-Acetyl-L-2-amino-6-oxopimelate; L-4-Hydroxyphenylglycine; SQ 26180; Nocardicin C; Isonocardicin C; Nocardicin G; (2S,4S)-4-Hydroxy-2,3,4,5-tetrahydrodipicolinate; C20911; C20912; C20913; C20914; C20915; C20916; Tabtoxin; Tabtoxinine-beta-lactam; Isotabtoxin; Tabtoxinine-delta-lactam; N1-Acetyl-tabtoxinine-beta-lactam; Sulfazecin; MM 42842; 3alpha-Hydroxy-3-aminoacylmonobactamic acid

Related pathways:
* Alanine, aspartate and glutamate metabolism; Glycine, serine and threonine metabolism; Lysine biosynthesis; Phenylalanine, tyrosine and tryptophan biosynthesis
